AMP biosynthesis via salvage pathway in Actinomadura verrucosospora

Class: Purine metabolism. Proteins placed by automatic annotation (unreviewed entries).

Sub-pathway: AMP from ADP
Step 1 of 1: adenylate kinase (EC 2.7.4.3). Genes: adk (ACTIVE_0475, A0A7D3VPJ8), adk (ACTIVE_6508, A0A7D3ZIH2)
  AMP + ATP = 2 ADP [RHEA:12973]

Sub-pathway: AMP from adenine
Step 1 of 1: adenine phosphoribosyltransferase (EC 2.4.2.7). Genes: apt (ACTIVE_9232, A0A7D3ZLY9)
  AMP + diphosphate = 5-phospho-alpha-D-ribose 1-diphosphate + adenine [RHEA:16609]
